# Predicted complex KTN1-MLEC-NDUFA12-PIEZO1 and others
Organism: Homo sapiens
Complex Portal accession: CPX-13146

Components:
1. MLEC (Malectin, UniProt Q14165)
2. KTN1 (Kinectin, UniProt Q86UP2)
3. PIEZO1 (Piezo-type mechanosensitive ion channel component 1, UniProt Q92508)
4. TMEM43 (Transmembrane protein 43, UniProt Q9BTV4)
5. RMND1 (Required for meiotic nuclear division protein 1 homolog, UniProt Q9NWS8)
6. NDUFA12 (NADH dehydrogenase [ubiquinone] 1 alpha subcomplex subunit 12, UniProt Q9UI09)

hu.MAP: huMAP3_06446.1
Evidence: machine learning method evidence used in automatic assertion (ECO:0008004)